Organism: Streptococcus infantis ATCC 700779. Proteins placed by automatic annotation (unreviewed entries).

Sub-pathway: 2-amino-4-hydroxy-6-hydroxymethyl-7,8-dihydropteridine diphosphate from 7,8-dihydroneopterin triphosphate
Step 4 of 4: 2-amino-4-hydroxy-6-hydroxymethyldihydropteridine diphosphokinase (EC 2.7.6.3); dihydroneopterin aldolase (EC 4.1.2.25). Genes: folB (HMPREF9423_0141, E8JZ02)
  6-hydroxymethyl-7,8-dihydropterin + ATP = (7,8-dihydropterin-6-yl)methyl diphosphate + AMP + H(+) [RHEA:11412]
  7,8-dihydroneopterin = 6-hydroxymethyl-7,8-dihydropterin + glycolaldehyde [RHEA:10540]

Sub-pathway: 7,8-dihydrofolate from 2-amino-4-hydroxy-6-hydroxymethyl-7,8-dihydropteridine diphosphate and 4-aminobenzoate
Step 1 of 2: dihydropteroate synthase (EC 2.5.1.15). Genes: folP (HMPREF9423_0138, E8JYZ9)
  (7,8-dihydropterin-6-yl)methyl diphosphate + 4-aminobenzoate = 7,8-dihydropteroate + diphosphate [RHEA:19949]

Sub-pathway: 5,6,7,8-tetrahydrofolate from 7,8-dihydrofolate
Step 1 of 1: dihydrofolate reductase (EC 1.5.1.3). Genes: folA (HMPREF9423_0329, E8JYG3)
  (6S)-5,6,7,8-tetrahydrofolate + NADP(+) = 7,8-dihydrofolate + NADPH + H(+) [RHEA:15009]

Pathway: tetrahydrofolate biosynthesis (cofactor biosynthesis) in Streptococcus infantis ATCC 700779.
